S-adenosylmethioninamine biosynthesis in Stygiolobus caldivivus

Class: Amine and polyamine biosynthesis. Proteins placed by automatic annotation (unreviewed entries).

Sub-pathway: S-adenosylmethioninamine from S-adenosyl-L-methionine
Step 1 of 1: adenosylmethionine decarboxylase (EC 4.1.1.50). Genes: speH (KN1_26490, A0A8D5U8U4)
  S-adenosyl-L-methionine + H(+) = S-adenosyl 3-(methylsulfanyl)propylamine + CO2 [RHEA:15981]
